MapMan bin: Lipid metabolism > fatty acid biosynthesis > mitochondrial fatty acid synthase (mtFAS) system > phosphopantetheinyl transferase (mtPPT)
Species: Arabidopsis thaliana
Database: MapMan bin assignment (PLAZA 5.0)
Identifier: 5.1.5.2
Parent bin: Lipid metabolism > fatty acid biosynthesis > mitochondrial fatty acid synthase (mtFAS) system

Genes assigned to this bin (2):
- AT2G02765 (L-aminoadipate-semialdehyde dehydrogenase-phosphopantetheinyl transferase)
- AT3G11470 (4'-phosphopantetheinyl transferase superfamily)
